DNA replication in Penicillium nordicum

Class: Genetic information processing. Proteins placed by automatic annotation (unreviewed entries).

Member: ribonucleoside-diphosphate reductase (EC 1.17.4.1). Genes: ACN38_g1444 (A0A0M8PGE1)
  a 2'-deoxyribonucleoside 5'-diphosphate + [thioredoxin]-disulfide + H2O = a ribonucleoside 5'-diphosphate + [thioredoxin]-dithiol [RHEA:23252]
